MapMan bin: signalling > MAP kinases;signalling > receptor kinases > misc;signalling > receptor kinases
Species: Chlamydomonas reinhardtii
Database: MapMan bin assignment (MapMan 3, JGI v5.5)
Parent bin: signalling > MAP kinases;signalling > receptor kinases > misc;signalling
Child terms with annotated genes: signalling > MAP kinases;signalling > receptor kinases > misc;signalling > receptor kinases > wheat LRK10 like;signalling (1)

signalling > MAP kinases;signalling > receptor kinases > misc;signalling > receptor kinases > wheat LRK10 like;signalling (1):
CHLRE_03g144011v5
